Organism: Arabidopsis thaliana
Source: MapMan bin assignment (Mercator4 X4, Ensembl Plants 39)

Ribonuclease H1 (3):
AT1G24090, AT3G01410, AT5G51080

MapMan bin: RNA biosynthesis > RNA polymerase II-dependent transcription > transcription termination > R-loop removal
Identifier: 15.3.8.4
Parent bin: RNA biosynthesis > RNA polymerase II-dependent transcription > transcription termination
Child terms with annotated genes: RNA biosynthesis > RNA polymerase II-dependent transcription > transcription termination > R-loop removal > ribonuclease H1 (3)
